RNA biosynthesis > transcriptional regulation > transcription factor (MADS/AGL)
Lonicera japonica, MapMan bin assignment (PLAZA 5.0)

Identifier: 15.5.14
Parent bin: RNA biosynthesis > transcriptional regulation

Genes assigned to this bin (26):
- Lj1C376T9
- Lj4A169G40
- Lj8C622G2
- Lj9P610T28
- Lju124C44T12
- Lj4A213T41
- Lj5P222T42
- Lj9P236T32
- Lj9C337T7
- Lj1C377T2
- Lj4P772T17
- Lj1C1007T16
- Lj9P236T38
- Lj4A792T18
- Lj1C377T1
- Lj6A786G69
- Lj2C430G5
- Lj9A659T50
- Lj9C337T6
- Lj4C88G16
- Lj9C236T9
- Lj1C376T8
- Lj2A308T39
- Lj1C1007T18
- Lj5P318T22
- Lj7C284T6
